3,4-dihydroxybenzoate biosynthesis in Brucella anthropi ATCC 49188

Class: Aromatic compound metabolism. Proteins placed by automatic annotation (unreviewed entries).

Sub-pathway: 3,4-dihydroxybenzoate from 3-dehydroquinate
Step 2 of 2: 3-dehydroshikimate dehydratase (EC 4.2.1.118). Genes: Oant_4428 (A6X7C4)
  3-dehydroshikimate = 3,4-dihydroxybenzoate + H2O [RHEA:24848]
